Organism: Saccharopolyspora karakumensis. Proteins placed by automatic annotation (unreviewed entries).

Sub-pathway: isocitrate from oxaloacetate
Step 1 of 2: citrate synthase (unknown stereospecificity) (EC 2.3.3.16); citrate (Si)-synthase (EC 2.3.3.1). Genes: E1202_04720 (A0A4R5C2F5)
  oxaloacetate + acetyl-CoA + H2O = citrate + CoA + H(+) [RHEA:16845]
Step 2 of 2: aconitate hydratase (EC 4.2.1.3). Genes: acnA (E1202_15425, A0A4V6PF09)
  citrate = D-threo-isocitrate [RHEA:10336]

Sub-pathway: succinyl-CoA from 2-oxoglutarate (dehydrogenase route)
Step 1 of 1: dihydrolipoyllysine-residue succinyltransferase (EC 2.3.1.61); oxoglutarate dehydrogenase (succinyl-transferring) (EC 1.2.4.2). Genes: E1202_00830 (A0A4R5C5D0)
  N(6)-[(R)-dihydrolipoyl]-L-lysyl-[protein] + succinyl-CoA = N(6)-[(R)-S(8)-succinyldihydrolipoyl]-L-lysyl-[protein] + CoA [RHEA:15213]
  N(6)-[(R)-lipoyl]-L-lysyl-[protein] + 2-oxoglutarate + H(+) = N(6)-[(R)-S(8)-succinyldihydrolipoyl]-L-lysyl-[protein] + CO2 [RHEA:12188]

Sub-pathway: succinate from succinyl-CoA (ligase route)
Step 1 of 1: succinate--CoA ligase (ADP-forming) (EC 6.2.1.5); succinate--CoA ligase (GDP-forming) (EC 6.2.1.4). Genes: sucC (E1202_27720, A0A4R5B7I5), sucD (E1202_27725, A0A4R5BAT5), sucC (E1202_21220, A0A4R5BI59), sucD (E1202_21225, A0A4R5BJV5)
  succinate + ATP + CoA = succinyl-CoA + ADP + phosphate [RHEA:17661]
  GTP + succinate + CoA = succinyl-CoA + GDP + phosphate [RHEA:22120]

Sub-pathway: fumarate from succinate (eukaryal route)
Step 1 of 1: succinate dehydrogenase (EC 1.3.5.1). Genes: E1202_23915 (A0A4R5BFD4)
  a quinone + succinate = fumarate + a quinol [RHEA:40523]

Sub-pathway: (S)-malate from fumarate
Step 1 of 1: fumarate hydratase (EC 4.2.1.2). Genes: fumC (E1202_19370, A0A4R5BKF1)
  (S)-malate = fumarate + H2O [RHEA:12460]

Not placed at a step:
Other members. Genes: E1202_17325 (A0A4R5BME2), E1202_04760 (A0A4R5BXT9)

Pathway: tricarboxylic acid cycle (carbohydrate metabolism) in Saccharopolyspora karakumensis.
